Organism: Asanoa ferruginea. Proteins placed by automatic annotation (unreviewed entries).

Sub-pathway: L-cysteine from L-homocysteine and L-serine
Step 1 of 2: cystathionine beta-synthase (EC 4.2.1.22). Genes: DFJ67_1083 (A0A3D9ZGY5)
  L-homocysteine + L-serine = L,L-cystathionine + H2O [RHEA:10112]

Pathway: L-cysteine biosynthesis (amino-acid biosynthesis) in Asanoa ferruginea.
